Pectin degradation in Luteimicrobium subarcticum

Class: Glycan metabolism. Proteins placed by automatic annotation (unreviewed entries).

Sub-pathway: 2-dehydro-3-deoxy-D-gluconate from pectin
Step 1 of 5: pectinesterase (EC 3.1.1.11). Genes: CLV34_1127 (A0A2M8WRU6)
  [(1->4)-alpha-D-galacturonosyl methyl ester](n) + n H2O = [(1->4)-alpha-D-galacturonosyl](n) + n methanol + n H(+) [RHEA:22380]
Step 4 of 5: 5-dehydro-4-deoxy-D-glucuronate isomerase (EC 5.3.1.17). Genes: kduI (CLV34_3091, A0A2M8W1Q4)
  5-dehydro-4-deoxy-D-glucuronate = 3-deoxy-D-glycero-2,5-hexodiulosonate [RHEA:23896]
